MapMan bin: RNA processing > organelle machinery > plastidial mRNA stabilisation > ribonucleoprotein (CP29)
Species: Oropetium thomaeum
Database: MapMan bin assignment (PLAZA 5.0)
Identifier: 16.11.2.1
Parent bin: RNA processing > organelle machinery > plastidial mRNA stabilisation

Genes assigned to this bin (1):
- Ot_Chr4_g19683
